One subsystem of AGORA2 Actinomyces graevenitzii C83, a genome-scale metabolic model of Actinomyces graevenitzii C83, version 2.01: 9 reactions and 8 genes.

reaction | equation | compartment | EC | gene rule | PMID
glutamate-1-semialdehyde aminotransferase | L-Glutamate 1-semialdehyde <-> 5-Amino-4-oxopentanoate | cytosol | 5.4.3.8 | g.26676.CDS.1554 | -
Porphobilinogen Synthase | 2 5-Amino-4-oxopentanoate -> 2 H2O + H+ + Porphobilinogen | cytosol | 4.2.1.24 | g.26676.CDS.1593 | -
Hydroxymethylbilane Synthase | H2O + 4 Porphobilinogen -> Hydroxymethylbilane + 4 Ammonium | cytosol | 2.5.1.61, 4.3.1.8 | g.26676.CDS.1750 | -
Uroporphyrinogen-Iii Synthase | Hydroxymethylbilane -> H2O + Uroporphyrinogen III | cytosol | 4.2.1.75 | g.26676.CDS.1629 | -
Uroporphyrinogen Decarboxylase (Uroporphyrinogen Iii) | 4 H+ + Uroporphyrinogen III -> 4 CO2 + Coproporphyrinogen III | cytosol | 4.1.1.37 | g.26676.CDS.1185 | -
Coproporphyrinogen Oxidase (O2 Required) | Coproporphyrinogen III + 2 H+ + O2 -> 2 CO2 + 2 H2O + Protoporphyrinogen IX | cytosol | 1.3.3.3 | g.26676.CDS.580 | -
protoporphyrin hydrolase | 3 O2 + 2 Protoporphyrinogen IX -> 6 H2O + 2 Protoporphyrin | cytosol | 1.3.3.4 | g.26676.CDS.1000 | -
Ferrochelatase, Cytosol | Fe2+ + Protoporphyrin -> 2 H+ + Protoheme | cytosol | - | g.26676.CDS.1573 | -
uroporphyrinogen decarboxylase (uroporphyrinogen I) | UroporphyrinogenI + 4 H+ -> 4 CO2 + Coproporphyrinogen I | cytosol | 4.1.1.37 | g.26676.CDS.1185 | -

Genes: g.26676.CDS.580, g.26676.CDS.1573, g.26676.CDS.1554, g.26676.CDS.1750, g.26676.CDS.1593, g.26676.CDS.1000, g.26676.CDS.1629, g.26676.CDS.1185

Subsystem: Heme synthesis